UDP-alpha-D-xylose biosynthesis in Murinocardiopsis flavida

Class: Nucleotide-sugar biosynthesis. Proteins placed by automatic annotation (unreviewed entries).

Other members. Genes: CLV63_103196 (A0A2P8DQH8)
